gluconeogenesis I

Organism: Chromochloris zofingiensis
Source: CzofingiensisCyc enzyme list, placed on PMN pathways by enzyme name (computationally predicted pathway/genome database)

Steps:
1. (S)-malate + NAD+ <=> oxaloacetate + NADH + H+ (EC 1.1.1.37; MALATE-DEH-RXN)
   enzyme: malate dehydrogenase, encoded by Cz04g02110, Cz09g11240, Cz07g26110, Cz02g21340, Cz01g16230, UNPLg00180, Cz15g18140, Cz15g01060, Cz10g12220, Cz06g32210, Cz11g26110, Cz11g24140, Cz12g06020, Cz11g26100
2. oxaloacetate + ATP <=> CO2 + phosphoenolpyruvate + ADP (EC 4.1.1.49; PEPCARBOXYKIN-RXN)
   enzyme: phosphoenolpyruvate carboxykinase (ATP), encoded by Cz01g05160
3. (S)-malate + NAD+ => pyruvate + CO2 + NADH (EC 1.1.1.38; 1.1.1.39-RXN)
   enzyme: malate dehydrogenase, NAD-requiring, encoded by Cz15g01060
4. (S)-malate + NADP+ => pyruvate + CO2 + NADPH (EC 1.1.1.40; MALIC-NADP-RXN)
   enzyme: malate dehydrogenase, encoded by Cz04g02110, Cz09g11240, Cz07g26110, Cz02g21340, Cz01g16230, UNPLg00180, Cz15g18140, Cz15g01060, Cz10g12220, Cz06g32210, Cz11g26110, Cz11g24140, Cz12g06020, Cz11g26100
5. H2O + pyruvate + ATP <=> 2 H+ + phosphate + phosphoenolpyruvate + AMP (EC 2.7.9.2; PEPSYNTH-RXN)
   no enzyme is linked to this step in the database
   follows step 3
6. phosphoenolpyruvate + H2O <=> 2-phospho-D-glycerate (EC 4.2.1.11; 2PGADEHYDRAT-RXN)
   enzyme: enolase, encoded by Cz05g10010
   follows step 2
7. 2-phospho-D-glycerate <=> 3-phospho-D-glycerate (EC 5.4.2.12; 3PGAREARR-RXN)
   enzyme: 2,3-bisphosphoglycerate-independent phosphoglycerate mutase, encoded by Cz04g11130, Cz09g03220
8. 3-phospho-D-glycerate + ATP <=> 3-phospho-D-glyceroyl phosphate + ADP (EC 2.7.2.3; PHOSGLYPHOS-RXN)
   enzyme: phosphoglycerate kinase, encoded by Cz07g32010, Cz16g19260
9. H+ + 3-phospho-D-glyceroyl phosphate + NADH <=> D-glyceraldehyde 3-phosphate + phosphate + NAD+ (EC 1.2.1.12; GAPOXNPHOSPHN-RXN)
   enzyme: glyceraldehyde-3-phosphate dehydrogenase, encoded by Cz05g34160, Cz11g09290
10. glycerone phosphate <=> D-glyceraldehyde 3-phosphate (EC 5.3.1.1; TRIOSEPISOMERIZATION-RXN)
   enzyme: triose-phosphate isomerase, encoded by Cz06g17270
   follows step 11
11. glycerone phosphate + D-glyceraldehyde 3-phosphate <=> β-D-fructofuranose 1,6-bisphosphate (EC 4.1.2.13; F16ALDOLASE-RXN)
   enzyme: fructose-bisphosphate aldolase, encoded by Cz05g37140, Cz03g06040, Cz03g06050, Cz03g13070, Cz06g07090
   follows step 9
12. β-D-fructofuranose 1,6-bisphosphate + H2O => β-D-fructofuranose 6-phosphate + phosphate (EC 3.1.3.11; F16BDEPHOS-RXN; location: periplasm (sensu Gram-negative Bacteria), cytosol)
   enzyme: fructose-1,6-bisphosphatase, encoded by Cz04g03070, Cz01g04250, Cz05g01180
13. β-D-fructofuranose 6-phosphate <=> α-D-glucose 6-phosphate (EC 5.3.1.9; PGLUCISOM-RXN)
   enzyme: glucose-6-phosphate isomerase, encoded by Cz01g30020

Genes (32): Cz04g02110, Cz09g11240, Cz07g26110, Cz02g21340, Cz01g16230, UNPLg00180, Cz15g18140, Cz15g01060, Cz10g12220, Cz06g32210, Cz11g26110, Cz11g24140, Cz12g06020, Cz11g26100, Cz01g05160, Cz05g10010, Cz04g11130, Cz09g03220, Cz07g32010, Cz16g19260, Cz05g34160, Cz11g09290, Cz06g17270, Cz05g37140, Cz03g06040, Cz03g06050, Cz03g13070, Cz06g07090, Cz04g03070, Cz01g04250, Cz05g01180, Cz01g30020

Identifier: GLUCONEO-PWY
Pathway class: Gluconeogenesis
Linked pathways: (S)-malate -> acetyl-CoA + H2O + glyoxylate => H+ + (S)-malate + coenzyme A
Evidence in the reference record: experimental

Summary (from the reference record of this pathway):
Gluconeogenesis is the generation of glucose from non-sugar carbon substrates like pyruvate, lactate, glycerol and a variety of amino acids. The conversion of amino acids into sugars occurs through the release of acetyl-CoA during their oxidation (e.g. fatty acid β-oxidation II (peroxisome)), which is then converted into oxaloacetate via the glyoxylate cycle. Pyruvate orthophosphate dikinase (PPDK), which catalyzes the conversion of pyruvate into phosphoenolpyruvate (PEP), is known for its role in C4 photosynthesis but has no established function in C3 plants. In Arabidopsis thaliana, one gene is thought to encode this enzyme. It has been proposed that it might provide a source of PEP to gluconeogenesis although this remains to be ascertained [PMID 16915520]. Although many of the steps in the gluconeogenesis pathways are shared with those of the glycolysis IV (plant cytosol), gluconeogenesis cannot be considered as a reversible occurrence of glycolysis because the three irreversible steps in glycolysis are bypassed in gluconeogenesis. Indeed, this mechanism ensures that both pathways do not function at the same time. One of these bypasses is the conversion step from fructose 1,6-bisphosphate to β-D-fructofuranose 6-phosphate: the glycolytic reaction is irreversibly catalyzed by phosphofructokinase, whereas, in gluconeogenesis, this is performed by a fructose-1.6-bisphosphatase. Further details concerning the regulation of gluconeogenesis/glycolysis can be found in. Note: The existence of this pathway in poplar has been computationally predicted. A preliminary review by a curator, based on various criteria, indicates that the pathway might be relevant in poplar. Nevertheless, the existence of this pathway in poplar has not been experimentally verified. For more information on the pathway please refer to the corresponding PlantCyc pathway linked to this page.
